Pathway: Cell cycle - yeast - Puccinia triticina (wheat leaf rust)
KEGG pathway ptrc04111
Organism: Puccinia triticina (wheat leaf rust) (Eukaryotes > Fungi > Basidiomycetes > Pucciniomycetes)
Projected from a reference pathway through KEGG orthologs, so not all of it need apply to this organism.
Class: Cellular Processes > Cell growth and death

Interactions and regulation (reference wiring, genes placed by orthology):
- Key: -> activation, -| inhibition, => induced expression, =| repressed expression, --- binding, -+- dissociation, ..> indirect effect, -/- lost interaction, ... state change.
- PtA15_8A626 [MAD1] -+- the complex of PtA15_1A937 [MAD2]/PtA15_6A456 [MAD2] + PtA15_10A234 [CDC20]
- the complex of PtA15_1A937 [MAD2]/PtA15_6A456 [MAD2] + PtA15_10A234 [CDC20] -> the complex of PtA15_1A937 [MAD2]/PtA15_6A456 [MAD2] + PtA15_10A234 [CDC20] + PtA15_2A396 [BUB3]
- the complex of PtA15_1A937 [MAD2]/PtA15_6A456 [MAD2] + PtA15_10A234 [CDC20] + PtA15_2A396 [BUB3] -| the complex of PtA15_15A323 [APC2] group (PtA15_15A323 [APC2], PtA15_7A252 [APC3], PtA15_3A731 [APC8], PtA15_1A294 [APC10], PtA15_17A401 [APC11], PtA15_18A146 [APC11]) + PtA15_10A234 [CDC20]
- the complex of PtA15_15A323 [APC2] group + PtA15_10A234 [CDC20] -| PtA15_2A422 [CDH1] (ubiquitination)
- the complex of PtA15_9A607 [SKP1]/PtA15_6A509 [RBX1]/PtA15_8A735 [RBX1] + PtA15_11A548 [CDC4]/PtA15_2A704 [CDC4] -| PtA15_17A239 [CDC6] (ubiquitination)
- PtA15_17A239 [CDC6] --- PtA15_8A97 [ORC1]/PtA15_16A253 [ORC3]/PtA15_8A323 [ORC5]
- PtA15_8A97 [ORC1]/PtA15_16A253 [ORC3]/PtA15_8A323 [ORC5] --- PtA15_3A882 [MCM5] group (PtA15_3A882 [MCM5], PtA15_7A634 [MCM7], PtA15_2A329 [MCM4], PtA15_8A392 [MCM2], PtA15_1A318 [MCM3], PtA15_5A427 [MCM6])
- the complex of PtA15_6A144 [BUB1]/PtA15_6A263 [BUB1] + PtA15_2A396 [BUB3] -> PtA15_10A234 [CDC20] (phosphorylation)
- PtA15_2A396 [BUB3] -> the complex of PtA15_1A937 [MAD2]/PtA15_6A456 [MAD2] + PtA15_10A234 [CDC20] + PtA15_2A396 [BUB3]
- PtA15_17A256 [CHEK2] -| PtA15_17A134 [SSN6]; PtA15_2A142 [TUP1]
- PtA15_16A105 [CDC28] ..> PtA15_11A529 [PCL1]/PtA15_5A19 [PCL1]
- PtA15_16A105 [CDC28] -> PtA15_17A239 [CDC6] (phosphorylation)
- PtA15_2A659 [CKS1] --- PtA15_16A105 [CDC28]
- PtA15_2A385 [ESP1] -| the complex of PtA15_9A695 [SMC3] + PtA15_5A117 [SMC1] + PtA15_5A10 [SCC1] + PtA15_7A264 [STAG1_2]
- PtA15_17A8 [BUB2] -| PtA15_13A318 [TEM1]
- PtA15_17A377 [PHO81] is linked to Orthophosphate (relation type not given)
- PtA15_18A129 [CDC45] --- PtA15_3A882 [MCM5] group
- PtA15_12A579 [DBF4] -> PtA15_3A882 [MCM5] group (phosphorylation)
- the complex of PtA15_15A323 [APC2] group + PtA15_2A422 [CDH1] -| PtA15_13A446 [CLB2]/PtA15_13A451 [CLB2]/PtA15_6A402 [CLB2] (ubiquitination)
- the complex of PtA15_17A163 [DBF2] + PtA15_10A660 [MOB1]/PtA15_1A521 [MOB1] -> PtA15_15A456 [CDC14] (phosphorylation)
- PtA15_15A456 [CDC14] -> PtA15_2A422 [CDH1] (dephosphorylation)

Genes:
- PtA15_16A105: uncharacterized protein [K04563; EC 2.7.11.22]
- PtA15_15A265: uncharacterized protein [K06647]
- PtA15_2A673: uncharacterized protein [K06647]
- PtA15_17A239: uncharacterized protein [K02213]
- PtA15_8A97: uncharacterized protein [K02603]
- PtA15_16A253: uncharacterized protein [K02605]
- PtA15_8A323: uncharacterized protein [K02607]
- PtA15_8A392: uncharacterized protein [K02540; EC 5.6.2.3]
- PtA15_1A318: uncharacterized protein [K02541; EC 5.6.2.3]
- PtA15_2A329: uncharacterized protein [K02212; EC 5.6.2.3]
- PtA15_3A882: uncharacterized protein [K02209; EC 5.6.2.3]
- PtA15_5A427: uncharacterized protein [K02542; EC 5.6.2.3]
- PtA15_7A634: DNA replication licensing factor MCM7 [K02210; EC 5.6.2.3]
- PtA15_12A579: uncharacterized protein [K02309]
- PtA15_18A129: uncharacterized protein [K06628]
- PtA15_16A120: uncharacterized protein [K04371; EC 2.7.11.24]
- PtA15_2A191: uncharacterized protein [K04371; EC 2.7.11.24]
- PtA15_2A355: uncharacterized protein [K04371; EC 2.7.11.24]
- PtA15_15A323: uncharacterized protein [K03349]
- PtA15_7A252: uncharacterized protein [K03350]
- PtA15_3A731: uncharacterized protein [K03355]
- PtA15_1A294: uncharacterized protein [K03357]
- PtA15_17A401: uncharacterized protein [K03358]
- PtA15_18A146: uncharacterized protein [K03358]
- PtA15_10A234: uncharacterized protein [K03363]
- PtA15_9A607: uncharacterized protein [K03094]
- PtA15_6A509: uncharacterized protein [K03868; EC 2.3.2.32]
- PtA15_8A735: uncharacterized protein [K03868; EC 2.3.2.32]
- PtA15_5A402: uncharacterized protein [K03360]
- PtA15_11A548: uncharacterized protein [K03361]
- PtA15_2A704: uncharacterized protein [K03361]
- PtA15_11A529: uncharacterized protein [K06656]
- PtA15_5A19: uncharacterized protein [K06656]
- PtA15_17A377: uncharacterized protein [K06653]
- PtA15_8A626: uncharacterized protein [K06679]
- PtA15_1A937: uncharacterized protein [K02537]
- PtA15_6A456: uncharacterized protein [K02537]
- PtA15_6A144: uncharacterized protein [K02178; EC 2.7.11.1]
- PtA15_6A263: uncharacterized protein [K02178; EC 2.7.11.1]
- PtA15_2A396: uncharacterized protein [K02180]
- PtA15_5A905: uncharacterized protein [K02307]
- PtA15_1A599: uncharacterized protein [K02216; EC 2.7.11.1]
- PtA15_2A385: uncharacterized protein [K02365; EC 3.4.22.49]
- PtA15_3A499: uncharacterized protein [K04354]
- PtA15_15A282: uncharacterized protein [K04382; EC 3.1.3.16]
- PtA15_3A825: uncharacterized protein [K03456]
- PtA15_17A8: uncharacterized protein [K02179]
- PtA15_13A318: uncharacterized protein [K06682]
- PtA15_17A163: uncharacterized protein [K06684; EC 2.7.11.-]
- PtA15_10A660: uncharacterized protein [K06685]
- PtA15_1A521: uncharacterized protein [K06685]
- PtA15_15A456: uncharacterized protein [K06639; EC 3.1.3.16, 3.1.3.48]
- PtA15_2A422: uncharacterized protein [K03364]
- PtA15_13A446: uncharacterized protein [K23469]
- PtA15_13A451: uncharacterized protein [K23469]
- PtA15_6A402: uncharacterized protein [K23469]
- PtA15_2A659: uncharacterized protein [K02219]
- PtA15_13A359: uncharacterized protein [K10259]
- PtA15_15A283: uncharacterized protein [K02516; EC 2.1.1.320]
- PtA15_15A192: uncharacterized protein [K02830; EC 3.1.11.2]
- PtA15_17A256: uncharacterized protein [K06641; EC 2.7.11.1]
- PtA15_17A134: uncharacterized protein [K06665]
- PtA15_2A142: uncharacterized protein [K06666]
- PtA15_5A117: uncharacterized protein [K06636]
- PtA15_9A695: uncharacterized protein [K06669]
- PtA15_5A10: uncharacterized protein [K06670]
- PtA15_7A264: uncharacterized protein [K06671]
- PtA15_6A25: uncharacterized protein [K06672]
- PtA15_5A358: uncharacterized protein [K06674]
- PtA15_1A1026: uncharacterized protein [K06675]
- PtA15_15A351: uncharacterized protein [K06676]
- PtA15_1A281: uncharacterized protein [K06678]
